Organism: Calamus simplicifolius
Source: MapMan bin assignment (PLAZA 5.0)

Genes assigned to this bin (1):
- CALSI_Maker00002081

MapMan bin: Vesicle trafficking > endocytic trafficking > ESCRT-mediated sorting > ESCRT-II complex > component VPS36
Identifier: 22.4.1.2.3
Parent bin: Vesicle trafficking > endocytic trafficking > ESCRT-mediated sorting > ESCRT-II complex
